Organism: Zea mays
Source: MapMan bin assignment (PLAZA 5.0)

Genes assigned to this bin (1):
- LOC100278654 (uncharacterized LOC100278654)

MapMan bin: Protein homeostasis > proteolysis > metallopeptidase activities > FtsH endopeptidase activities > FtsH mitochondrial protease complexes > FtsH3/10 matrix-AAA protease heterodimers > component Fts3/10
Identifier: 19.4.5.8.1.2.1
Parent bin: Protein homeostasis > proteolysis > metallopeptidase activities > FtsH endopeptidase activities > FtsH mitochondrial protease complexes > FtsH3/10 matrix-AAA protease heterodimers
